Isopentenyl diphosphate biosynthesis via DXP pathway in Halobacteroides halobius DSM 5150

Class: Isoprenoid biosynthesis. Proteins placed by automatic annotation (unreviewed entries).

Sub-pathway: isopentenyl diphosphate from 1-deoxy-D-xylulose 5-phosphate
Step 1 of 6: 1-deoxy-D-xylulose-5-phosphate reductoisomerase (EC 1.1.1.267). Genes: dxr (Halha_0692, L0K7Z0)
  2-C-methyl-D-erythritol 4-phosphate + NADP(+) = 1-deoxy-D-xylulose 5-phosphate + NADPH + H(+) [RHEA:13717]
Step 2 of 6: 2-C-methyl-D-erythritol 4-phosphate cytidylyltransferase (EC 2.7.7.60). Genes: ispD (Halha_0159, L0K7S3)
  2-C-methyl-D-erythritol 4-phosphate + CTP + H(+) = 4-CDP-2-C-methyl-D-erythritol + diphosphate [RHEA:13429]
Step 3 of 6: 4-(cytidine 5'-diphospho)-2-C-methyl-D-erythritol kinase (EC 2.7.1.148). Genes: ispE (Halha_0092, L0K4A5)
  4-CDP-2-C-methyl-D-erythritol + ATP = 4-CDP-2-C-methyl-D-erythritol 2-phosphate + ADP + H(+) [RHEA:18437]
Step 4 of 6: 2-C-methyl-D-erythritol 2,4-cyclodiphosphate synthase (EC 4.6.1.12). Genes: ispF (Halha_0160, L0K720)
  4-CDP-2-C-methyl-D-erythritol 2-phosphate = 2-C-methyl-D-erythritol 2,4-cyclic diphosphate + CMP [RHEA:23864]
Step 5 of 6: (E)-4-hydroxy-3-methylbut-2-enyl-diphosphate synthase (flavodoxin) (EC 1.17.7.3). Genes: ispG (Halha_0696, L0K8H3)
  (2E)-4-hydroxy-3-methylbut-2-enyl diphosphate + oxidized [flavodoxin] + H2O + 2 H(+) = 2-C-methyl-D-erythritol 2,4-cyclic diphosphate + reduced [flavodoxin] [RHEA:43604]
Step 6 of 6: 4-hydroxy-3-methylbut-2-enyl diphosphate reductase (EC 1.17.7.4). Genes: ispH (Halha_0978, L0K9A8)
  isopentenyl diphosphate + 2 oxidized [2Fe-2S]-[ferredoxin] + H2O = (2E)-4-hydroxy-3-methylbut-2-enyl diphosphate + 2 reduced [2Fe-2S]-[ferredoxin] + 2 H(+) [RHEA:24488]
  dimethylallyl diphosphate + 2 oxidized [2Fe-2S]-[ferredoxin] + H2O = (2E)-4-hydroxy-3-methylbut-2-enyl diphosphate + 2 reduced [2Fe-2S]-[ferredoxin] + 2 H(+) [RHEA:24825]
